A KEGG organism pathway
Organism: Methylobacterium nodulans (Prokaryotes > Bacteria > Alphaproteobacteria > Methylobacterium)
Genes are placed on KEGG's reference pathway by orthology. The organism may not use every step.

Reactions
  Succinate + Quinone => Fumarate + Hydroquinone. Quinone + Succinate <=> Hydroquinone + Fumarate (R02164, EC 1.3.5.1). Catalysed by succinate dehydrogenase flavoprotein subunit: Mnod_7244; succinate dehydrogenase iron-sulfur subunit: Mnod_7242; succinate dehydrogenase cytochrome b subunit: Mnod_7246; succinate dehydrogenase membrane anchor subunit: Mnod_7245; succinate dehydrogenase flavoprotein subunit: Mnod_8670; succinate dehydrogenase iron-sulfur subunit: Mnod_8673; succinate dehydrogenase subunit C: Mnod_8672; succinate dehydrogenase subunit D: Mnod_8671.
  Ubiquinone + NADH + H+ => Ubiquinol + NAD+. Ubiquinone + NADH + H+ + 4 H+ <=> Ubiquinol + NAD+ + 4 H+ (R11945, EC 7.1.1.2). Catalysed by NADH-quinone oxidoreductase subunit A: Mnod_4126; NADH-quinone oxidoreductase subunit B: Mnod_4127; NADH-quinone oxidoreductase subunit C: Mnod_4128; NADH-quinone oxidoreductase subunit D: Mnod_4129; NADH-quinone oxidoreductase subunit E: Mnod_4130; NADH-quinone oxidoreductase subunit F: Mnod_4131; NADH-quinone oxidoreductase subunit G: Mnod_4132; NADH-quinone oxidoreductase subunit H: Mnod_4133; NADH-quinone oxidoreductase subunit I: Mnod_4134; NADH-quinone oxidoreductase subunit J: Mnod_4135; NADH-quinone oxidoreductase subunit K: Mnod_4136; NADH-quinone oxidoreductase subunit L: Mnod_4137; NADH-quinone oxidoreductase subunit M: Mnod_4138; NADH-quinone oxidoreductase subunit N: Mnod_4139.

Other genes on the map
  Mnod_4473: FAD-dependent pyridine nucleotide-disulphide oxidoreductase [K03885; EC 1.6.5.9]
  Mnod_7537: ubiquinol-cytochrome c reductase, iron-sulfur subunit [K00411; EC 7.1.1.8]
  Mnod_7535: cytochrome c1 [K00413]
  Mnod_7536: Cytochrome b/b6 domain protein [K00410, K00412]
  Mnod_0262: protoheme IX farnesyltransferase [K02257; EC 2.5.1.141]
  Mnod_4775: cytochrome o ubiquinol oxidase subunit IV [K02300]
  Mnod_6883: caa(3)-type oxidase, subunit IV [K02277; EC 7.1.1.9]
  Mnod_2362: cytochrome c oxidase subunit IV [K02277; EC 7.1.1.9]
  Mnod_2360: cytochrome c oxidase subunit III [K02276; EC 7.1.1.9]
  Mnod_2361: cytochrome c oxidase subunit III [K02276; EC 7.1.1.9]
  Mnod_0265: cytochrome c oxidase subunit III [K02276; EC 7.1.1.9]
  Mnod_6884: cytochrome c oxidase subunit III [K02276; EC 7.1.1.9]
  Mnod_2349: putative cytochrome c oxidase subunit III protein [K02276; EC 7.1.1.9]
  Mnod_2359: cytochrome c oxidase, subunit I [K02274; EC 7.1.1.9]
  Mnod_8117: cytochrome c oxidase subunit I [K02274; EC 7.1.1.9]
  Mnod_0261: cytochrome c oxidase, subunit I [K02274; EC 7.1.1.9]
  Mnod_6885: cytochrome c oxidase, subunit I [K02274; EC 7.1.1.9]
  Mnod_2348: cytochrome c oxidase, subunit I [K15408; EC 7.1.1.9]
  Mnod_2347: cytochrome c oxidase, subunit II [K02275; EC 7.1.1.9]
  Mnod_2358: cytochrome c oxidase subunit II [K02275; EC 7.1.1.9]
  Mnod_8116: cytochrome c oxidase subunit II [K02275; EC 7.1.1.9]
  Mnod_0260: cytochrome c oxidase, subunit II [K02275; EC 7.1.1.9]
  Mnod_6886: cytochrome c oxidase, subunit II [K02275; EC 7.1.1.9]
  Mnod_0264: cytochrome c oxidase assembly protein CtaG/Cox11 [K02258]
  Mnod_5863: cytochrome oxidase assembly [K02259; EC 1.17.99.9]
  Mnod_2111: cytochrome c oxidase, cbb3-type, subunit I [K00404; EC 7.1.1.9]
  Mnod_5230: cytochrome c oxidase, cbb3-type, subunit I [K00404; EC 7.1.1.9]
  Mnod_2112: cytochrome c oxidase, cbb3-type, subunit II [K00405]
  Mnod_5231: cytochrome c oxidase, cbb3-type, subunit II [K00405]
  Mnod_2113: Cbb3-type cytochrome oxidase component [K00407]
  Mnod_5232: Cbb3-type cytochrome oxidase component [K00407]
  Mnod_2346: cytochrome c class I [K00406]
  Mnod_2114: cytochrome c oxidase, cbb3-type, subunit III [K00406]
  Mnod_5233: cytochrome c oxidase, cbb3-type, subunit III [K00406]
  Mnod_4776: cytochrome o ubiquinol oxidase, subunit III [K02299]
  Mnod_4777: cytochrome o ubiquinol oxidase, subunit I [K02298; EC 7.1.1.3]
  Mnod_4778: ubiquinol oxidase, subunit II [K02297; EC 7.1.1.3]
  Mnod_3333: cytochrome bd ubiquinol oxidase subunit I [K00425; EC 7.1.1.7]
  Mnod_3332: cytochrome d ubiquinol oxidase, subunit II [K00426; EC 7.1.1.7]
  Mnod_0513: cytochrome c class I [K08738]
  Mnod_4583: cytochrome c class I [K08738]
  Mnod_5293: cytochrome c class I [K08738]
  Mnod_7382: ATP synthase F1, alpha subunit [K02111; EC 7.1.2.2, 7.2.2.1]
  Mnod_7380: ATP synthase F1, beta subunit [K02112; EC 7.1.2.2, 7.2.2.1]
  Mnod_7381: ATP synthase F1, gamma subunit [K02115]
  Mnod_7383: ATP synthase F1, delta subunit [K02113]
  Mnod_7379: ATP synthase F1, epsilon subunit [K02114]
  Mnod_6913: ATP synthase F1, epsilon subunit [K02114]
  Mnod_4869: ATP synthase F1, epsilon subunit [K02114]
  Mnod_7657: ATP synthase F0, A subunit [K02108]
  Mnod_7659: H+transporting two-sector ATPase B/B' subunit [K02109]
  Mnod_7660: H+transporting two-sector ATPase B/B' subunit [K02109]
  Mnod_7658: H+transporting two-sector ATPase C subunit [K02110]
  Mnod_5807: Inorganic pyrophosphatase [K01507; EC 3.6.1.1]
  Mnod_2903: Inorganic pyrophosphatase [K01507; EC 3.6.1.1]
  Mnod_5543: Polyphosphate kinase [K00937; EC 2.7.4.1]
  Mnod_6914: protein of unknown function DUF344 [K22468; EC 2.7.4.34]

Compounds on the reference map, across all species
H2O; ATP; NAD+; NADH; Oxygen; ADP; Orthophosphate; Diphosphate; Succinate; FMN; H+; Fumarate; Ubiquinol; Ubiquinone; Cytochrome c; Triphosphate

Name of this pathway: Oxidative phosphorylation - Methylobacterium nodulans
KEGG pathway mno00190
Class: Metabolism > Energy metabolism

Modules complete in this genome
  Fumarate reductase, prokaryotes (M00150)
  Cytochrome c oxidase, cbb3-type (M00156)
  NADH:quinone oxidoreductase, prokaryotes (M00144)
  Succinate dehydrogenase, prokaryotes (M00149)
  Cytochrome bc1 complex respiratory unit (M00151)
  Cytochrome c oxidase, prokaryotes (M00155)
  Cytochrome o ubiquinol oxidase (M00417)
  F-type ATPase, prokaryotes and chloroplasts (M00157)
